EMBL GEMs Corynebacterium lubricantis DSM 45231: Pentose phosphate pathway
Organism: Corynebacterium lubricantis DSM 45231
9 reactions and 8 genes.
The model file names no subsystems; reactions are grouped by the subsystem or pathway that their identifiers have in BiGG, VMH, KEGG or MetaCyc, so a group may be only a fragment of its pathway.

reaction | equation | compartment | EC | gene rule | PMID
FBA3: Sedoheptulose 1,7-bisphosphate D-glyceraldehyde-3-phosphate-lyase | Sedoheptulose 1,7-bisphosphate <-> Dihydroxyacetone phosphate + D-Erythrose 4-phosphate | cytosol | 4.1.2.13 | WP_018296925.1 | -
TALA: Transaldolase | Glyceraldehyde 3-phosphate + Sedoheptulose 7-phosphate <-> D-Erythrose 4-phosphate + D-Fructose 6-phosphate | cytosol | 2.2.1.2 | WP_018295560.1 | -
TKT2: Transketolase | D-Erythrose 4-phosphate + D-Xylulose 5-phosphate <-> D-Fructose 6-phosphate + Glyceraldehyde 3-phosphate | cytosol | 2.2.1.1 | WP_018295559.1 | -
TKT1: Transketolase | Alpha-D-Ribose 5-phosphate + D-Xylulose 5-phosphate <-> Glyceraldehyde 3-phosphate + Sedoheptulose 7-phosphate | cytosol | 2.2.1.1 | WP_018295559.1 | -
G6PDH2r: Glucose 6-phosphate dehydrogenase | D-Glucose 6-phosphate + NADP+ <-> 6-phospho-D-glucono-1,5-lactone + H+ + NADPH | cytosol | 1.1.1.49 | WP_018295561.1 | -
PGL: 6-phosphogluconolactonase | 6-phospho-D-glucono-1,5-lactone + H2O -> 6-Phospho-D-gluconate + H+ | cytosol | 3.1.1.31 | WP_018295563.1 | -
GND: Phosphogluconate dehydrogenase | 6-Phospho-D-gluconate + NADP+ -> CO2 + NADPH + D-Ribulose 5-phosphate | cytosol | 1.1.1.44 | WP_018295472.1 | -
RPE: Ribulose 5-phosphate 3-epimerase | D-Ribulose 5-phosphate <-> D-Xylulose 5-phosphate | cytosol | 5.1.3.1 | WP_018295581.1 | -
RPI: Ribose-5-phosphate isomerase | Alpha-D-Ribose 5-phosphate <-> D-Ribulose 5-phosphate | cytosol | 5.3.1.6 | WP_018296286.1 | -